KDO(2)-lipid A biosynthesis in Celerinatantimonas diazotrophica

Class: Glycolipid biosynthesis. Proteins placed by automatic annotation (unreviewed entries).

Sub-pathway: KDO(2)-lipid A from CMP-3-deoxy-D-manno-octulosonate and lipid IV(A)
Step 3 of 4: Kdo2-lipid IVA acyltransferase (EC 2.3.1.241). Genes: lpxL (EV690_3170, A0A4R1J8X0)
  an alpha-Kdo-(2->4)-alpha-Kdo-(2->6)-lipid IVA + a fatty acyl-[ACP] = an alpha-Kdo-(2->4)-alpha-Kdo-(2->6)-(acyl)-lipid IVA + holo-[ACP] [RHEA:69396]

Not placed at a step:
Other members. Genes: acpP (EV690_2674, A0A4R1JAV4)
